5-phospho-alpha-D-ribose 1-diphosphate biosynthesis in Bifidobacterium vansinderenii

Class: Metabolic intermediate biosynthesis. Proteins placed by automatic annotation (unreviewed entries).

Sub-pathway: 5-phospho-alpha-D-ribose 1-diphosphate from D-ribose 5-phosphate (route I)
Step 1 of 1: ribose-phosphate diphosphokinase (EC 2.7.6.1). Genes: prs (Tam10B_1355, A0A229VXY3)
  D-ribose 5-phosphate + ATP = 5-phospho-alpha-D-ribose 1-diphosphate + AMP + H(+) [RHEA:15609]

Not placed at a step:
Member: phosphopentomutase (EC 5.4.2.7). Genes: deoB (Tam10B_2273, A0A229VV85)
  alpha-D-ribose 1-phosphate = D-ribose 5-phosphate [RHEA:18793]
  2-deoxy-alpha-D-ribose 1-phosphate = 2-deoxy-D-ribose 5-phosphate [RHEA:27658]
